Propanoyl-CoA degradation in Bacteroides salyersiae CL02T12C01

Class: Metabolic intermediate metabolism. Proteins placed by automatic annotation (unreviewed entries).

Sub-pathway: succinyl-CoA from propanoyl-CoA
Step 3 of 3: methylmalonyl-CoA mutase (EC 5.4.99.2). Genes: HMPREF1071_04218 (I8Y004)
  (R)-methylmalonyl-CoA = succinyl-CoA [RHEA:22888]
